Poly(ribitol phosphate) teichoic acid biosynthesis in Staphylococcus aureus subsp. aureus USA300

Class: Cell wall biogenesis. Proteins placed by automatic annotation (unreviewed entries).

Member: D-ribitol-5-phosphate cytidylyltransferase (EC 2.7.7.40). Genes: tarI (SAUSA300_0245, A0A0H2XIF7)
  D-ribitol 5-phosphate + CTP + H(+) = CDP-L-ribitol + diphosphate [RHEA:12456]
Member: N-acetylglucosaminyldiphosphoundecaprenol N-acetyl-beta-D-mannosaminyltransferase (EC 2.4.1.187). Genes: tagA (SAUSA300_0623, A0A0H2XFK6)
  UDP-N-acetyl-alpha-D-mannosamine + N-acetyl-alpha-D-glucosaminyl-di-trans,octa-cis-undecaprenyl diphosphate = N-acetyl-beta-D-mannosaminyl-(1->4)-N-acetyl-alpha-D-glucosaminyl di-trans,octa-cis-undecaprenyl diphosphate + UDP + H(+) [RHEA:16053]
Member: ribitol-5-phosphate 2-dehydrogenase (NADP(+)) (EC 1.1.1.405). Genes: tarJ (SAUSA300_0246, A0A0H2XG77), tarJ (SAUSA300_0250, A0A0H2XJ21)
  D-ribitol 5-phosphate + NADP(+) = D-ribulose 5-phosphate + NADPH + H(+) [RHEA:19921]
